Ubiquinone and other terpenoid-quinone biosynthesis in Pectobacterium wasabiae (strain WPP163)
Subsystem of Path2Models BMID000000141064, a genome-scale metabolic model of Pectobacterium wasabiae (strain WPP163). It holds 28 reactions and 22 genes.
The model assigns no subsystems; reactions are grouped by the KEGG pathway of their KEGG reaction, so a group may be only a fragment of its pathway. Arrows are two-way because the pipeline did not curate directions.

reaction | equation | compartment | EC | gene rule | PMID
MNXR32993_i: 4-(2-carboxyphenyl)-4-oxobutanoyl-CoA dehydratase (cyclizing) | H2O + 1,4-dihydroxy-2-naphthoyl-CoA(4-) ⇌ H(+) + 4-(2'-carboxyphenyl)-4-oxobutyryl-CoA | intracellular | 4.1.3.36 | Pecwa_3201 | -
MNXR33936_i: O-Succinylbenzoate:CoA ligase (AMP-forming) | diphosphate(3-) + AMP + 4-(2'-carboxyphenyl)-4-oxobutyryl-CoA ⇌ CoA + 2-succinatobenzoate + ATP | intracellular | 6.2.1.26 | Pecwa_3199 | -
MNXR4945_i: (1R,6R)-6-hydroxy-2-succinylcyclohexa-2,4-diene-1-carboxylate hydrolyase (2-succinylbenzoate-forming) | 2-succinatobenzoate + H2O ⇌ (1R,6R)-2-(3-carboxylatopropanoyl)-6-hydroxycyclohexa-2,4-diene-1-carboxylate | intracellular | 4.2.1.113 | Pecwa_2532 or Pecwa_3200 | -
MNXR57288_i: 2-succinyl-6-hydroxy-2,4-cyclohexadiene-1-carboxylate synthase | (1R,6R)-2-(3-carboxylatopropanoyl)-6-hydroxycyclohexa-2,4-diene-1-carboxylate + pyruvate ⇌ 2-succinyl-5-enolpyruvyl-6-hydroxy-3-cyclohexene-1-carboxylate | intracellular | 4.2.99.20 | Pecwa_3202 | -
MNXR57284_i: 2-succinyl-5-enolpyruvyl-6-hydroxy-3-cyclohexene-1-carboxylate synthase | H(+) + 2-oxoglutarate + isochorismate(2-) ⇌ CO(2) + 2-succinyl-5-enolpyruvyl-6-hydroxy-3-cyclohexene-1-carboxylate | intracellular | 2.2.1.9 | Pecwa_3203 | -
MNXR59754_i: 4-hydroxy-3-polyprenylbenzoate carboxy-lyase | H(+) + 4-Hydroxy-3-polyprenylbenzoate ⇌ CO(2) + 2-Polyprenylphenol | intracellular | 4.1.1.- | Pecwa_1472 or Pecwa_4238 | -
MNXR18370_i: 2-polyprenylphenol,NADPH:oxygen oxidoreductase (6-hydroxylating) | H2O + NADP(+) + 2-Polyprenyl-6-hydroxyphenol ⇌ H(+) + dioxygen + 2-Polyprenylphenol + NADPH | intracellular | - | Pecwa_4245 | -
MNXR15867_i: R04987 | 3-(all-trans-octaprenyl)benzene-1,2-diol + H2O + NADP(+) ⇌ H(+) + 2-octaprenylphenol + dioxygen + NADPH | intracellular | 1.14.13.- | Pecwa_4245 | -
MNXR3978_i: 3-octaprenyl-4-hydroxybenzoate carboxy-lyase | H(+) + 4-hydroxy-3-octaprenylbenzoate ⇌ CO(2) + 2-octaprenylphenol | intracellular | 4.1.1.- | Pecwa_1472 or Pecwa_4238 | -
MNXR59899_i: all-trans-polyprenyl diphosphate:1,4-dihydroxy-2-naphthoate polyprenyltransferase | 1,4-dihydroxy-2-naphthoate + all-trans-Octaprenyl diphosphate ⇌ diphosphate(3-) + CO(2) + 2-Demethylmenaquinone | intracellular | 2.5.1.74 | Pecwa_0178 | -
MNXR59755_i: S-adenosyl-L-methione:demethylmenaquinone methyltransferase | H(+) + S-adenosyl-L-homocysteine + Menaquinone ⇌ S-adenosyl-L-methionine + 2-Demethylmenaquinone | intracellular | 2.1.1.163 | Pecwa_4247 | -
MNXR18371_i: S-adenosyl-L-methionine:3-polyprenylcatechol 1-O-methyltransferase | H(+) + S-adenosyl-L-homocysteine + 2-Polyprenyl-6-methoxyphenol ⇌ S-adenosyl-L-methionine + 2-Polyprenyl-6-hydroxyphenol | intracellular | 2.1.1.222 | Pecwa_3212 | -
MNXR3953_i: S-adenosyl-L-methionine:3-(all-trans-octaprenyl)benzene-1,2-diol 2-O-methyltransferase | H(+) + 2-methoxy-6-(all-trans-octaprenyl)phenol + S-adenosyl-L-homocysteine ⇌ S-adenosyl-L-methionine + 3-(all-trans-octaprenyl)benzene-1,2-diol | intracellular | 2.1.1.222, 2.1.1.64 | Pecwa_3212 | -
MNXR60921_i: R08781 | S-adenosyl-L-homocysteine + Ubiquinone ⇌ S-adenosyl-L-methionine + 2-Polyprenyl-3-methyl-5-hydroxy-6-methoxy-1,4-benzoquinone | intracellular | 2.1.1.114, 2.1.1.64 | Pecwa_3212 | -
MNXR60918_i: R08775 | H2O + NADP(+) + 2-Polyprenyl-3-methyl-5-hydroxy-6-methoxy-1,4-benzoquinone ⇌ H(+) + dioxygen + NADPH + 2-Polyprenyl-3-methyl-6-methoxy-1,4-benzoquinone | intracellular | 1.14.13.- | Pecwa_3133 | -
MNXR60917_i: R08774 | S-adenosyl-L-homocysteine + 2-Polyprenyl-3-methyl-6-methoxy-1,4-benzoquinone ⇌ S-adenosyl-L-methionine + 2-Polyprenyl-6-methoxy-1,4-benzoquinone | intracellular | 2.1.1.201 | Pecwa_4247 | -
MNXR18374_i: R08773 | H2O + 2-Polyprenyl-6-methoxy-1,4-benzoquinone ⇌ dioxygen + 2-Polyprenyl-6-methoxyphenol | intracellular | 1.14.13.- | Pecwa_0540 | -
MNXR36135_i: R04989 | 2-methoxy-6-(all-trans-octaprenyl)phenol + dioxygen + NADPH ⇌ 6-methoxy-2-octaprenyl-1,4-benzoquinone + H2O + NADP(+) | intracellular | 1.14.13.- | Pecwa_0540 | -
MNXR56039_i: methyltransferase | H(+) + S-adenosyl-L-homocysteine + 2-Octaprenyl-3-methyl-6-methoxy-1,4-benzoquinone ⇌ S-adenosyl-L-methionine + 6-methoxy-2-octaprenyl-1,4-benzoquinone | intracellular | 2.1.1.163, 2.1.1.201 | Pecwa_4247 | -
MNXR59897_i: R05614 | H(+) + S-adenosyl-L-homocysteine + Ubiquinone-8 ⇌ S-adenosyl-L-methionine + 5-hydroxy-6-methoxy-3-methyl-2-octaprenyl-1,4-benzoquinone | intracellular | 2.1.1.64 | Pecwa_3212 | -
MNXR60025_i: 2-Octaprenyl-3-methyl-6-methoxy-1,4-benzoquinone ,NADPH2:oxygen oxidoreductase | H2O + NADP(+) + 5-hydroxy-6-methoxy-3-methyl-2-octaprenyl-1,4-benzoquinone ⇌ H(+) + dioxygen + NADPH + 2-Octaprenyl-3-methyl-6-methoxy-1,4-benzoquinone | intracellular | 1.14.13.- | Pecwa_3133 | -
MNXR60302_i: R06859 | H(+) + Phylloquinone + S-adenosyl-L-homocysteine ⇌ S-adenosyl-L-methionine + demethylphylloquinone | intracellular | 2.1.1.163 | Pecwa_4247 | -
MNXR60301_i: R06858 | 1,4-dihydroxy-2-naphthoate + Phytyl diphosphate ⇌ diphosphate(3-) + CO(2) + demethylphylloquinone | intracellular | 2.5.1.- | Pecwa_0178 | -
MNXR59756_i: Polyisopentenylpyrolinate:4-hydroxybenzoate nonaprenyltransferase | H(+) + diphosphate(3-) + 4-Hydroxy-3-polyprenylbenzoate ⇌ 4-hydroxybenzoate + all-trans-Polyprenyl diphosphate | intracellular | 2.5.1.-, 2.5.1.39 | Pecwa_0730 | -
MNXR1161_i: chorismate pyruvate-lyase (4-hydroxybenzoate-forming) | 4-hydroxybenzoate + pyruvate ⇌ chorismate(2-) | intracellular | 4.1.3.40 | Pecwa_0729 | -
MNXR3070_i: chorismate hydroxymutase | chorismate(2-) ⇌ isochorismate(2-) | intracellular | 5.4.4.2, 5.4.99.6 | Pecwa_0560 or Pecwa_3204 | -
MNXR55621_i: all-trans-octaprenyl-diphosphate:4-hydroxybenzoate 3-octaprenyltransferase | 4-hydroxybenzoate + all-trans-Octaprenyl diphosphate ⇌ diphosphate(3-) + 4-hydroxy-3-octaprenylbenzoate | intracellular | 2.5.1.-, 2.5.1.39 | Pecwa_0730 | -
MNXR32524_i: L-tyrosine:2-oxoglutarate aminotransferase | 2-oxoglutarate + L-tyrosine zwitterion ⇌ 3-(4-hydroxyphenyl)pyruvate + L-glutamate | intracellular | 2.6.1.1, 2.6.1.5, 2.6.1.57, 2.6.1.9 | Pecwa_2055 or Pecwa_2010 or Pecwa_2352 or Pecwa_3642 | -